Pathway: Porphyrin metabolism - Streptomyces cinereoruber
KEGG pathway scin00860
Organism: Streptomyces cinereoruber (Prokaryotes > Bacteria > Actinomycetota > Streptomyces)
Projected from a reference pathway through KEGG orthologs, so not all of it need apply to this organism.
Class: Metabolism > Metabolism of cofactors and vitamins

Heme biosynthesis, plants and bacteria, glutamate => heme (module M00121, complete in this genome)
Step 1: L-Glutamate => L-Glutamyl-tRNA(Glu). tRNA(Glu) + L-Glutamate + ATP <=> L-Glutamyl-tRNA(Glu) + Diphosphate + AMP (R05578, EC 6.1.1.17). Catalysed by glutamyl-tRNA synthetase: CP977_24575.
Step 2: L-Glutamyl-tRNA(Glu) => (S)-4-Amino-5-oxopentanoate. L-Glutamyl-tRNA(Glu) + NADPH + H+ <=> (S)-4-Amino-5-oxopentanoate + tRNA(Glu) + NADP+ (R04109, EC 1.2.1.70). Catalysed by glutamyl-tRNA reductase: CP977_15310.
Step 3: (S)-4-Amino-5-oxopentanoate => 5-Aminolevulinate. 5-Aminolevulinate <=> (S)-4-Amino-5-oxopentanoate (R02272, EC 5.4.3.8). Catalysed by glutamate-1-semialdehyde 2,1-aminomutase: hemL (CP977_15190).
Step 4: 5-Aminolevulinate => Porphobilinogen. 2 5-Aminolevulinate <=> Porphobilinogen + 2 H2O (R00036, EC 4.2.1.24). Catalysed by porphobilinogen synthase: hemB (CP977_15295).
Step 5: Porphobilinogen => Hydroxymethylbilane. 4 Porphobilinogen + H2O <=> Hydroxymethylbilane + 4 Ammonia (R00084, EC 2.5.1.61). Catalysed by hydroxymethylbilane synthase: CP977_15305.
Step 6: Hydroxymethylbilane => Uroporphyrinogen III. Hydroxymethylbilane <=> Uroporphyrinogen III + H2O (R03165, EC 4.2.1.75). Catalysed by uroporphyrinogen-III synthase: CP977_13195; uroporphyrinogen III methyltransferase / synthase: CP977_15300.
Step 7: Uroporphyrinogen III => Coproporphyrinogen III. Uroporphyrinogen III <=> Coproporphyrinogen III + 4 CO2 (R03197, EC 4.1.1.37). Catalysed by uroporphyrinogen decarboxylase: hemE (CP977_26615).
Step 8: Coproporphyrinogen III => Protoporphyrinogen IX. Coproporphyrinogen III + 2 S-Adenosyl-L-methionine <=> Protoporphyrinogen IX + 2 CO2 + 2 L-Methionine + 2 5'-Deoxyadenosine (R06895, EC 1.3.98.3). Catalysed by oxygen-independent coproporphyrinogen III oxidase: CP977_28955, CP977_02375.
Step 9: Protoporphyrinogen IX => Protoporphyrin. Protoporphyrinogen IX + 3 Oxygen <=> Protoporphyrin + 3 Hydrogen peroxide (R03222, EC 1.3.3.4). Catalysed by protoporphyrinogen/coproporphyrinogen III oxidase: CP977_26380, hemG (CP977_26630).
Step 10: Protoporphyrin => Heme. Protoporphyrin + Fe2+ <=> Heme + 2 H+ (R00310, EC 4.98.1.1). Catalysed by protoporphyrin/coproporphyrin ferrochelatase: CP977_26030, CP977_33570.

Cobalamin biosynthesis, cobyrinate a,c-diamide => cobalamin (module M00122, complete in this genome)
Step 1: Cob(II)yrinate a,c diamide => Adenosyl cobyrinate a,c diamide. 2 ATP + 2 Cob(II)yrinate a,c diamide + [Reduced NADPH---hemoprotein reductase] <=> 2 Triphosphate + 2 Adenosyl cobyrinate a,c diamide + [Oxidized NADPH---hemoprotein reductase] (R12184, EC 2.5.1.17). Catalysed by cob(I)alamin adenosyltransferase: CP977_23745; cob(I)alamin adenosyltransferase: cobO (CP977_08345).
Step 2: Adenosyl cobyrinate a,c diamide => Adenosyl cobyrinate hexaamide. Adenosyl cobyrinate a,c diamide + 4 L-Glutamine + 4 ATP + 4 H2O <=> Adenosyl cobyrinate hexaamide + 4 L-Glutamate + 4 Orthophosphate + 4 ADP (R05225, EC 6.3.5.10). Catalysed by adenosylcobyric acid synthase: CP977_08335.
Step 3: Adenosyl cobyrinate hexaamide => Adenosyl cobinamide. ATP + Adenosyl cobyrinate hexaamide + (R)-1-Aminopropan-2-ol <=> ADP + Orthophosphate + Adenosyl cobinamide (R07302, EC 6.3.1.10). Catalysed by adenosylcobinamide-phosphate synthase: CP977_08330.
Step 4: Adenosyl cobinamide => Adenosyl cobinamide phosphate. Adenosyl cobinamide + ATP <=> Adenosyl cobinamide phosphate + ADP (R05221, EC 2.7.1.156). Catalysed by adenosylcobinamide kinase / adenosylcobinamide-phosphate guanylyltransferase: CP977_09770. Alternatively: Adenosyl cobinamide + GTP <=> Adenosyl cobinamide phosphate + GDP (R06558, EC 2.7.1.156). Catalysed by adenosylcobinamide kinase / adenosylcobinamide-phosphate guanylyltransferase: CP977_09770.
- Alternative to steps 3-4: Adenosyl cobyrinate hexaamide => Adenosyl cobinamide phosphate. Adenosyl cobyrinate hexaamide + D-1-Aminopropan-2-ol O-phosphate + ATP <=> Adenosyl cobinamide phosphate + ADP + Orthophosphate (R06529, EC 6.3.1.10). Catalysed by adenosylcobinamide-phosphate synthase: CP977_08330.
Step 5: Adenosyl cobinamide phosphate => Adenosine-GDP-cobinamide. Adenosyl cobinamide phosphate + GTP <=> Adenosine-GDP-cobinamide + Diphosphate (R05222, EC 2.7.7.62). Catalysed by adenosylcobinamide kinase / adenosylcobinamide-phosphate guanylyltransferase: CP977_09770.
Step 6: New starting compound: Dimethylbenzimidazole => N1-(5-Phospho-alpha-D-ribosyl)-5,6-dimethylbenzimidazole. Nicotinate D-ribonucleotide + Dimethylbenzimidazole <=> Nicotinate + N1-(5-Phospho-alpha-D-ribosyl)-5,6-dimethylbenzimidazole + H+ (R04148, EC 2.4.2.21). Catalysed by nicotinate-nucleotide--dimethylbenzimidazole phosphoribosyltransferase: cobT (CP977_06765), cobT (CP977_09775).
Step 7: N1-(5-Phospho-alpha-D-ribosyl)-5,6-dimethylbenzimidazole => alpha-Ribazole. N1-(5-Phospho-alpha-D-ribosyl)-5,6-dimethylbenzimidazole + H2O <=> alpha-Ribazole + Orthophosphate (R04594, EC 3.1.3.73). Catalysed by ribonuclease H / adenosylcobalamin/alpha-ribazole phosphatase: CP977_10375.
Step 8: Adenosine-GDP-cobinamide + alpha-Ribazole => Cobamide coenzyme. Cobamide coenzyme + GMP <=> Adenosine-GDP-cobinamide + alpha-Ribazole (R05223, EC 2.7.8.26). Catalysed by adenosylcobinamide-GDP ribazoletransferase: cobS (CP977_09795).

Heme biosynthesis, bacteria, glutamyl-tRNA => coproporphyrin III => heme (module M00926, complete in this genome)
Step 1: L-Glutamyl-tRNA(Glu) => (S)-4-Amino-5-oxopentanoate. Reaction R04109 (CP977_15310), as in step 2 of module M00121.
Step 2: (S)-4-Amino-5-oxopentanoate => 5-Aminolevulinate. Reaction R02272 (hemL), as in step 3 of module M00121.
Step 3: 5-Aminolevulinate => Porphobilinogen. Reaction R00036 (hemB), as in step 4 of module M00121.
Step 4: Porphobilinogen => Hydroxymethylbilane. Reaction R00084 (CP977_15305), as in step 5 of module M00121.
Step 5: Hydroxymethylbilane => Uroporphyrinogen III. Reaction R03165 (CP977_13195, CP977_15300), as in step 6 of module M00121.
Step 6: Uroporphyrinogen III => Coproporphyrinogen III. Reaction R03197 (hemE), as in step 7 of module M00121.
Step 7: Coproporphyrinogen III => Coproporphyrin III. Coproporphyrinogen III + 3 Oxygen <=> Coproporphyrin III + 3 Hydrogen peroxide (R04178, EC 1.3.3.15). Catalysed by protoporphyrinogen/coproporphyrinogen III oxidase: CP977_26380, hemG.
Step 8: Coproporphyrin III => Fe-coproporphyrin III. Fe-coproporphyrin III + 2 H+ <=> Coproporphyrin III + Fe2+ (R11329, EC 4.99.1.9). Catalysed by protoporphyrin/coproporphyrin ferrochelatase: CP977_26030, CP977_33570.
Step 9: Fe-coproporphyrin III => Heme. Fe-coproporphyrin III + 2 Hydrogen peroxide <=> Heme + 2 CO2 + 4 H2O (R11522, EC 1.3.98.5). Catalysed by hydrogen peroxide-dependent heme synthase: CP977_26635.

Siroheme biosynthesis, glutamyl-tRNA => siroheme (module M00846, complete in this genome)
Step 1: L-Glutamyl-tRNA(Glu) => (S)-4-Amino-5-oxopentanoate. Reaction R04109 (CP977_15310), as in step 2 of module M00121.
Step 2: (S)-4-Amino-5-oxopentanoate => 5-Aminolevulinate. Reaction R02272 (hemL), as in step 3 of module M00121.
Step 3: 5-Aminolevulinate => Porphobilinogen. Reaction R00036 (hemB), as in step 4 of module M00121.
Step 4: Porphobilinogen => Hydroxymethylbilane. Reaction R00084 (CP977_15305), as in step 5 of module M00121.
Step 5: Hydroxymethylbilane => Uroporphyrinogen III. Reaction R03165 (CP977_13195, CP977_15300), as in step 6 of module M00121.
Step 6: Uroporphyrinogen III => Precorrin 2. 2 S-Adenosyl-L-methionine + Uroporphyrinogen III <=> 2 S-Adenosyl-L-homocysteine + Precorrin 2 (R03194, EC 2.1.1.107). Catalysed by uroporphyrin-III C-methyltransferase / precorrin-2 dehydrogenase / sirohydrochlorin ferrochelatase: cobA (CP977_06760); uroporphyrinogen III methyltransferase / synthase: CP977_15300.
Step 7: Precorrin 2 => Sirohydrochlorin. Precorrin 2 + NAD+ <=> Sirohydrochlorin + NADH + H+ (R03947, EC 1.3.1.76). Catalysed by uroporphyrin-III C-methyltransferase / precorrin-2 dehydrogenase / sirohydrochlorin ferrochelatase: cobA.
Step 8: Sirohydrochlorin => Siroheme. Siroheme + 2 H+ <=> Fe2+ + Sirohydrochlorin (R02864, EC 4.99.1.4). Catalysed by uroporphyrin-III C-methyltransferase / precorrin-2 dehydrogenase / sirohydrochlorin ferrochelatase: cobA.

Cobalamin biosynthesis, aerobic, uroporphyrinogen III => precorrin 2 => cobyrinate a,c-diamide (module M00925, partly present)
Step 1: Uroporphyrinogen III => Precorrin 2. Reaction R03194 (cobA, CP977_15300), as in step 6 of module M00846.
Step 2: Precorrin 2 => Precorrin 3A. S-Adenosyl-L-methionine + Precorrin 2 <=> S-Adenosyl-L-homocysteine + Precorrin 3A + H+ (R03948, EC 2.1.1.130). Catalysed by precorrin-2 C20-methyltransferase / precorrin-3B C17-methyltransferase: CP977_16865.
Step 3: Precorrin 3A => Precorrin 3B. Precorrin 3A + Oxygen + NADH + H+ <=> Precorrin 3B + NAD+ + H2O (R05217, EC 1.14.13.83). Catalysed by precorrin-3B synthase: CP977_16855.
Step 4: Precorrin 3B => Precorrin 4. S-Adenosyl-L-methionine + Precorrin 3B <=> S-Adenosyl-L-homocysteine + Precorrin 4 (R05180, EC 2.1.1.131). Catalysed by precorrin-2 C20-methyltransferase / precorrin-3B C17-methyltransferase: CP977_16865.
Step 5: Precorrin 4 => Precorrin 5. S-Adenosyl-L-methionine + Precorrin 4 <=> S-Adenosyl-L-homocysteine + Precorrin 5 (R05181, EC 2.1.1.133). Catalysed by precorrin-4/cobalt-precorrin-4 C11-methyltransferase: cobM (CP977_16880).
Step 6: Precorrin 5 => Precorrin 6X. Reaction R05219. No gene is listed for this step.
Step 7: Precorrin 6X => Precorrin 6Y. Precorrin 6Y + NADP+ <=> Precorrin 6X + NADPH + H+ (R05150, EC 1.3.1.54). Catalysed by precorrin-6A/cobalt-precorrin-6A reductase: CP977_16870.
Step 8: Precorrin 6Y => Precorrin 8X. 2 S-Adenosyl-L-methionine + Precorrin 6Y <=> 2 S-Adenosyl-L-homocysteine + Precorrin 8X + CO2 (R05149, EC 2.1.1.132). Catalysed by precorrin-6B C5,15-methyltransferase / cobalt-precorrin-6B C5,C15-methyltransferase: cbiE (CP977_06770), CP977_16885.
Step 9: Precorrin 8X <=> Hydrogenobyrinate (R05177, EC 5.4.99.61). Catalysed by precorrin-8X/cobalt-precorrin-8 methylmutase: CP977_16860.
Step 10: Hydrogenobyrinate => Hydrogenobyrinate a,c diamide. Hydrogenobyrinate + 2 L-Glutamine + 2 ATP + 2 H2O <=> Hydrogenobyrinate a,c diamide + 2 Orthophosphate + 2 L-Glutamate + 2 ADP (R05224, EC 6.3.5.9). Catalysed by cobyrinic acid a,c-diamide synthase: CP977_08350.
Step 11: Hydrogenobyrinate a,c diamide => Cob(II)yrinate a,c diamide. Hydrogenobyrinate a,c diamide + Cobalt ion + ATP + H2O <=> Cob(II)yrinate a,c diamide + Orthophosphate + ADP + H+ (R05227, EC 6.6.1.2). Catalysed by cobaltochelatase CobN: cobN (CP977_16850).

Further reactions
- Cobalt-sirohydrochlorin => Cobalt-factor III. Cobalt-sirohydrochlorin + S-Adenosyl-L-methionine <=> Cobalt-factor III + S-Adenosyl-L-homocysteine (R05808, EC 2.1.1.151). Catalysed by precorrin-2 C20-methyltransferase / precorrin-3B C17-methyltransferase: CP977_16865.
- Cobalt-precorrin 4 => Cobalt-precorrin 5A. Cobalt-precorrin 4 + S-Adenosyl-L-methionine <=> Cobalt-precorrin 5A + S-Adenosyl-L-homocysteine (R05810, EC 2.1.1.271). Catalysed by precorrin-4/cobalt-precorrin-4 C11-methyltransferase: cobM.
- Cobalt-precorrin 5B => Cobalt-precorrin 6. Cobalt-precorrin 5B + S-Adenosyl-L-methionine <=> Cobalt-precorrin 6 + S-Adenosyl-L-homocysteine (R07773, EC 2.1.1.195). Catalysed by cobalt-precorrin-5B (C1)-methyltransferase: CP977_16875.
- Cobalt-precorrin 6 => Cobalt-dihydro-precorrin 6. Cobalt-precorrin 6 + NADH + H+ <=> Cobalt-dihydro-precorrin 6 + NAD+ (R05812, EC 1.3.1.106). Catalysed by precorrin-6A/cobalt-precorrin-6A reductase: CP977_16870.
- Cobalt-dihydro-precorrin 6 => Cobalt-precorrin 7. Cobalt-dihydro-precorrin 6 + S-Adenosyl-L-methionine <=> Cobalt-precorrin 7 + S-Adenosyl-L-homocysteine + CO2 (R07774, EC 2.1.1.196). Catalysed by precorrin-6B C5,15-methyltransferase / cobalt-precorrin-6B C5,C15-methyltransferase: cbiE, CP977_16885.
- Cobalt-precorrin 7 => Cobalt-precorrin 8. Cobalt-precorrin 7 + S-Adenosyl-L-methionine <=> Cobalt-precorrin 8 + S-Adenosyl-L-homocysteine (R07775, EC 2.1.1.289). Catalysed by precorrin-6B C5,15-methyltransferase / cobalt-precorrin-6B C5,C15-methyltransferase: cbiE, CP977_16885.
- Cobalt-precorrin 8 <=> Cobyrinate (R05814, EC 5.4.99.60). Catalysed by precorrin-8X/cobalt-precorrin-8 methylmutase: CP977_16860.
- Cobyrinate => Cob(II)yrinate a,c diamide. Cobyrinate + 2 L-Glutamine + 2 ATP + 2 H2O <=> Cob(II)yrinate a,c diamide + 2 L-Glutamate + 2 ADP + 2 Orthophosphate (R05815, EC 6.3.5.11). Catalysed by cobyrinic acid a,c-diamide synthase: CP977_08350.
- Cob(I)yrinate a,c diamide => Adenosyl cobyrinate a,c diamide. Cob(I)yrinate a,c diamide + ATP <=> Adenosyl cobyrinate a,c diamide + Triphosphate (R05220, EC 2.5.1.17). Catalysed by cob(I)alamin adenosyltransferase: CP977_23745; cob(I)alamin adenosyltransferase: cobO.
- Uroporphyrinogen I => Coproporphyrinogen I. Uroporphyrinogen I <=> Coproporphyrinogen I + 4 CO2 (R04972, EC 4.1.1.37). Catalysed by uroporphyrinogen decarboxylase: hemE.
- Protoporphyrin => Magnesium protoporphyrin. ATP + Protoporphyrin + Magnesium cation + H2O <=> ADP + Orthophosphate + Magnesium protoporphyrin + 2 H+ (R03877, EC 6.6.1.1). Catalysed by magnesium chelatase subunit D: CP977_08340.
- Fe2+ => Fe3+. Oxygen + 4 Fe2+ + 4 H+ <=> 4 Fe3+ + 2 H2O (R00078, EC 1.16.3.1). Catalysed by bacterioferritin: bfr (CP977_09500).
- Biliverdin => Bilirubin. Bilirubin + Oxidised coenzyme F420-(gamma-Glu)n <=> Biliverdin + Reduced coenzyme F420-(gamma-Glu)n (R12481, EC 1.3.98.-). Catalysed by F420H(2)-dependent biliverdin reductase: CP977_16540.
- Heme => Heme O. Heme + H2O + trans,trans-Farnesyl diphosphate <=> Heme O + Diphosphate (R07411, EC 2.5.1.141). Catalysed by heme o synthase: CP977_08610.
- Heme O => Heme A. Heme O + H2O + 2 Acceptor <=> Heme A + 2 Reduced acceptor (R07412, EC 1.17.99.9). Catalysed by heme a synthase: CP977_08600.
- Heme => Biliverdin + Fe2+. Heme + 6 Reduced ferredoxin + 3 Oxygen + 6 H+ <=> Biliverdin + Fe2+ + CO + 6 Oxidized ferredoxin + 3 H2O (R11579, EC 1.14.15.20). Catalysed by heme oxygenase (biliverdin-producing, ferredoxin): CP977_10230.
- Cob(I)alamin => Cobamide coenzyme. ATP + Cob(I)alamin <=> Triphosphate + Cobamide coenzyme (R01492, EC 2.5.1.17). Catalysed by cob(I)alamin adenosyltransferase: CP977_23745; cob(I)alamin adenosyltransferase: cobO.
- Cobinamide => Adenosyl cobinamide. ATP + Cobinamide <=> Triphosphate + Adenosyl cobinamide (R07268, EC 2.5.1.17). Catalysed by cob(I)alamin adenosyltransferase: CP977_23745; cob(I)alamin adenosyltransferase: cobO.

Modules complete in this genome
- Heme biosynthesis, plants and bacteria, glutamate => heme (M00121)
- Cobalamin biosynthesis, cobyrinate a,c-diamide => cobalamin (M00122)
- Siroheme biosynthesis, glutamyl-tRNA => siroheme (M00846)
- Heme biosynthesis, bacteria, glutamyl-tRNA => coproporphyrin III => heme (M00926)
